ADP-L-glycero-beta-D-manno-heptose biosynthesis in Bordetella genomosp. 2

Class: Nucleotide-sugar biosynthesis. Proteins placed by automatic annotation (unreviewed entries).

Sub-pathway: ADP-L-glycero-beta-D-manno-heptose from D-glycero-beta-D-manno-heptose 7-phosphate
Step 4 of 4: ADP-glyceromanno-heptose 6-epimerase (EC 5.1.3.20). Genes: hldD (CAL24_06915, A0A261VZT8)
  ADP-D-glycero-beta-D-manno-heptose = ADP-L-glycero-beta-D-manno-heptose [RHEA:17577]
